L-cysteine biosynthesis in Vagococcus acidifermentans

Class: Amino-acid biosynthesis. Proteins placed by automatic annotation (unreviewed entries).

Sub-pathway: L-cysteine from L-serine
Step 1 of 2: serine O-acetyltransferase (EC 2.3.1.30). Genes: CBF27_11855 (A0A430ANS2)
  L-serine + acetyl-CoA = O-acetyl-L-serine + CoA [RHEA:24560]
Step 2 of 2: cysteine synthase (EC 2.5.1.47). Genes: CBF27_13365 (A0A430ALW9)
  O-acetyl-L-serine + hydrogen sulfide = L-cysteine + acetate [RHEA:14829]
